DNA replication in Mycobacterium shigaense

Class: Genetic information processing. Proteins placed by automatic annotation (unreviewed entries).

Member: ribonucleoside-diphosphate reductase (EC 1.17.4.1). Genes: nrdE (MSG_01491, A0A1Z4EFB0), nrdF (MSG_01504, A0A1Z4EFG1)
  a 2'-deoxyribonucleoside 5'-diphosphate + [thioredoxin]-disulfide + H2O = a ribonucleoside 5'-diphosphate + [thioredoxin]-dithiol [RHEA:23252]
